AGORA2 Turicibacter sanguinis ERR2221386: Pyruvate metabolism
Organism: Turicibacter sanguinis ERR2221386
18 reactions and 19 genes.

reaction | equation | compartment | EC | gene rule | PMID
aldehyde dehydrogenase (aminoacetaldehyde, nad[c]) | Aminoacetaldehyde + Water + Nicotinamide adenine dinucleotide ⇌ Glycine + 2 proton + Nicotinamide adenine dinucleotide - reduced | cytosol | 1.2.1.3 | ERR2221386.contigs.RAST.CDS.2332 | -
acetaldehyde dehydrogenase (acetylating) | Acetaldehyde + Coenzyme A + Nicotinamide adenine dinucleotide ⇌ Acetyl-CoA + proton + Nicotinamide adenine dinucleotide - reduced | cytosol | 1.2.1.10 | ERR2221386.contigs.RAST.CDS.1023 or ERR2221386.contigs.RAST.CDS.3025 | -
Acetyl-CoA:carbon-dioxide ligase (ADP-forming) | Acetyl-CoA + Carboxybiotin-carboxyl-carrier protein → Holocarboxylase (biotin covalent bound to Lys residue of apoC) + Malonyl-CoA | cytosol | 6.4.1.2 | ERR2221386.contigs.RAST.CDS.509 and ERR2221386.contigs.RAST.CDS.510 | -
Pyruvate-flavodoxin oxidoreductase (EC 1.2.7.-) | Acetyl-CoA + Carbon dioxide + Reduced ferredoxin ⇌ Coenzyme A + Oxidized ferredoxin + proton + Pyruvate | cytosol | 1.2.7.1 | ERR2221386.contigs.RAST.CDS.2956 | -
D-Lactate Dehydrogenase | D-lactate + Nicotinamide adenine dinucleotide ⇌ proton + Nicotinamide adenine dinucleotide - reduced + Pyruvate | cytosol | 1.1.1.28 | ERR2221386.contigs.RAST.CDS.208 | -
pyruvate formate lyase | Coenzyme A + Pyruvate → Acetyl-CoA + Formate | cytosol | 2.3.1.54 | ERR2221386.contigs.RAST.CDS.803 or ERR2221386.contigs.RAST.CDS.804 | -
phosphotransacetylase | Acetyl-CoA + hydrogenphosphate ⇌ Acetyl phosphate + Coenzyme A | cytosol | 2.3.1.8 | ERR2221386.contigs.RAST.CDS.816 | -
acetate kinase | Acetate + ATP ⇌ Acetyl phosphate + ADP | cytosol | 2.7.2.1 | ERR2221386.contigs.RAST.CDS.2723 | -
alcohol dehydrogenase (glycerol) | D-Glyceraldehyde + proton + Nicotinamide adenine dinucleotide - reduced ⇌ Glycerol + Nicotinamide adenine dinucleotide | cytosol | 1.1.1.1 | ERR2221386.contigs.RAST.CDS.1023 or ERR2221386.contigs.RAST.CDS.3025 | -
alcohol dehydrogenase (butanol) | butanol + Nicotinamide adenine dinucleotide ⇌ Butanal + proton + Nicotinamide adenine dinucleotide - reduced | cytosol | 1.1.1.- | (ERR2221386.contigs.RAST.CDS.219 or ERR2221386.contigs.RAST.CDS.2687) and unknown gene | -
Hydroxyacylglutathione Hydrolase | Water + (R)-S-lactoylglutathionate(1-) → Reduced glutathione + proton + D-lactate | cytosol | 3.1.2.6 | ERR2221386.contigs.RAST.CDS.2863 | -
D-Lactate dehydrogenase irreversible | 2 Ferricytochrome c + D-lactate → 2 Ferrocytochrome C + 2 proton + Pyruvate | cytosol | 1.1.2.4, 1.1.2.5 | ERR2221386.contigs.RAST.CDS.208 | -
D-lactate dehydrogenase | D-lactate + Ubiquinone-8 → Pyruvate + Ubiquinol-8 | cytosol | 1.1.2.4 | ERR2221386.contigs.RAST.CDS.208 | -
L-Lactate dehydrogenase, irreversible | 2 Ferricytochrome c + L-lactate → 2 Ferrocytochrome C + 2 proton + Pyruvate | cytosol | - | ERR2221386.contigs.RAST.CDS.2188 or ERR2221386.contigs.RAST.CDS.2227 or ERR2221386.contigs.RAST.CDS.2865 | -
L-Lactate dehydrogenase (ubiquinone) | L-lactate + Ubiquinone-8 → Pyruvate + Ubiquinol-8 | cytosol | 1.1.2.3 | ERR2221386.contigs.RAST.CDS.2865 or ERR2221386.contigs.RAST.CDS.2227 or ERR2221386.contigs.RAST.CDS.2188 | -
L-Lactate dehydrogenase (menaquinone) | L-lactate + Menaquinone 8 → Menaquinol 8 + Pyruvate | cytosol | 1.1.2.3 | ERR2221386.contigs.RAST.CDS.2188 or ERR2221386.contigs.RAST.CDS.2227 or ERR2221386.contigs.RAST.CDS.2865 | -
Malic Enzyme (NADP) | L-malate + Nicotinamide adenine dinucleotide phosphate → Carbon dioxide + Nicotinamide adenine dinucleotide phosphate - reduced + Pyruvate | cytosol | 1.1.1.40 | ERR2221386.contigs.RAST.CDS.1054 | -
Methylglyoxal Synthase | Dihydroxyacetone phosphate → methylglyoxal + hydrogenphosphate | cytosol | 4.2.3.3 | ERR2221386.contigs.RAST.CDS.1890 | -